Pathway: Galactose metabolism - Lawsonibacter asaccharolyticus
KEGG pathway lasa00052
Organism: Lawsonibacter asaccharolyticus (Prokaryotes > Bacteria > Clostridia > Lawsonibacter)
The steps and any description are KEGG's general ones. This genome's genes are matched to them by orthology.
Class: Metabolism > Carbohydrate metabolism

UDP-Galf biosynthesis, UDP-Glc => UDP-Galf (module M01004, complete in this genome):
(1) UDP-glucose <=> UDP-alpha-D-galactose (R00291, EC 5.1.3.2). Catalysed by UDP-glucose 4-epimerase: galE (L9O85_02040).
(2) UDP-alpha-D-galactose <=> UDP-alpha-D-galactofuranose (R00505, EC 5.4.99.9). Catalysed by UDP-galactopyranose mutase: glf (L9O85_14800).

Further reactions:
* D-Tagatose 6-phosphate <=> D-Tagatose 1,6-bisphosphate. D-Tagatose 6-phosphate + ATP <=> D-Tagatose 1,6-bisphosphate + ADP (R03236, EC 2.7.1.11). Catalysed by 6-phosphofructokinase 1: pfkA (L9O85_11400); ATP-dependent phosphofructokinase / diphosphate-dependent phosphofructokinase: L9O85_07355.
* D-Tagatose 6-phosphate <=> D-Tagatose 1,6-bisphosphate. CTP + D-Tagatose 6-phosphate <=> CDP + D-Tagatose 1,6-bisphosphate (R03237, EC 2.7.1.11). Catalysed by 6-phosphofructokinase 1: pfkA.
* D-Tagatose 6-phosphate <=> D-Tagatose 1,6-bisphosphate. UTP + D-Tagatose 6-phosphate <=> UDP + D-Tagatose 1,6-bisphosphate (R03238, EC 2.7.1.11). Catalysed by 6-phosphofructokinase 1: pfkA.
* D-Tagatose 6-phosphate <=> D-Tagatose 1,6-bisphosphate. ITP + D-Tagatose 6-phosphate <=> IDP + D-Tagatose 1,6-bisphosphate (R03239, EC 2.7.1.11). Catalysed by 6-phosphofructokinase 1: pfkA.
* alpha-D-Glucose <=> alpha-D-Glucose 6-phosphate. ATP + alpha-D-Glucose <=> ADP + alpha-D-Glucose 6-phosphate (R01786, EC 2.7.1.2). Catalysed by glucokinase: L9O85_10120.
* D-Glucose 1-phosphate <=> alpha-D-Glucose 6-phosphate (R00959, EC 5.4.2.2). Catalysed by phosphoglucomutase: L9O85_01890, L9O85_12235.

Modules complete in this genome:
* UDP-Galf biosynthesis, UDP-Glc => UDP-Galf (M01004)
